AGORA2 Vagococcus fluvialis DSM 5731: Purine catabolism
Organism: Vagococcus fluvialis DSM 5731
13 reactions and 12 genes.

- 5-amino-1-(5-phospho-D-ribosyl)imidazole-4-carboxylate + H+ -> 5-amino-1-(5-phospho-D-ribosyl)imidazole + CO2 in the cytosol. 5aizc decarboxylase (EC 4.1.1.21), encoded by (purE and purK) or purK or purE.
- Adenosine + H2O + H+ -> Inosine + Ammonium in the cytosol. Adenosine Deaminase (EC 3.5.4.4), encoded by add or add.
- Inosine + phosphate <-> Hypoxanthine + alpha-D-Ribose 1-phosphate in the cytosol. Purine-Nucleoside Phosphorylase (Inosine) (EC 2.4.2.1, 2.4.2.15), encoded by deoD or DFR54_RS11365.
- Deoxyinosine + phosphate <-> 2-Deoxy-D-ribose 1-phosphate + Hypoxanthine in the cytosol. Purine-Nucleoside Phosphorylase (Deoxyinosine) (EC 2.4.2.1, 2.4.2.4), encoded by DFR54_RS11365 or deoD.
- 2-deoxyadenosine + phosphate <-> 2-Deoxy-D-ribose 1-phosphate + Adenine in the cytosol. Purine-Nucleoside Phosphorylase (Deoxyadenosine) (EC 2.4.2.1), encoded by deoD or DFR54_RS11365.
- Deoxyguanosine + phosphate <-> 2-Deoxy-D-ribose 1-phosphate + Guanine in the cytosol. Purine-Nucleoside Phosphorylase (Deoxyguanosine) (EC 2.4.2.1, 2.4.2.4), encoded by deoD or DFR54_RS11365.
- Guanine + H2O + H+ -> Ammonium + Xanthine in the cytosol. Guanine Deaminase (EC 3.5.4.3), encoded by guaD.
- 5-Phospho-alpha-D-ribose 1-diphosphate + Xanthine -> Diphosphate + Xanthosine 5-phosphate in the cytosol. xanthine phosphoribosyltransferase (EC 2.4.2.22, 2.4.2.8), encoded by hpt or DFR54_RS05840.
- Guanosine + phosphate <-> Guanine + alpha-D-Ribose 1-phosphate in the cytosol. Purine-Nucleoside Phosphorylase (Guanosine) (EC 2.4.2.1, 2.4.2.15), encoded by deoD or DFR54_RS11365.
- Allantoin + H2O -> allantoate + H+ in the cytosol. allantoinase (EC 3.5.2.5), encoded by allB.
- H2O + IMP -> Inosine + phosphate in the cytosol. 5-Nucleotidase (IMP) (EC 3.1.3.5, 3.1.3.99), encoded by DFR54_RS01655 or DFR54_RS08250.
- NAD+ + (-)-Ureidoglycolate -> H+ + NADH + Oxalureate in the cytosol. ureidoglycolate dehydrogenase (EC 1.1.1.154), encoded by allD.
- NADP+ + (-)-Ureidoglycolate <-> H+ + NADPH + Oxalureate in the cytosol. (S)-urdglyc[c]:nad[c]P+ oxidoreductase (EC 1.1.1.154), encoded by allD.

Genes: purE, purK, add, allB, guaD, DFR54_RS01655, DFR54_RS08250, deoD, DFR54_RS11365, allD, hpt, DFR54_RS05840